Regulon: Eucgr.A01001 targets
Species: Eucalyptus grandis
Database: PlantRegMap
Method: promoter scan with the factor's binding motif, no further support

Genes with the motif in their promoter (484):
Eucgr.F03189, Eucgr.C03571, Eucgr.G00114, Eucgr.K03582, Eucgr.F03210, Eucgr.E04362, Eucgr.K03247, Eucgr.C03088, Eucgr.J02926, Eucgr.A02576, Eucgr.L01283, Eucgr.B02239, Eucgr.J03065, Eucgr.E03612, Eucgr.D00580, Eucgr.K00709, Eucgr.K00572, Eucgr.C00344, Eucgr.L03450, Eucgr.K01417, Eucgr.E03666, Eucgr.H02509, Eucgr.K01336, Eucgr.H03499, Eucgr.F02299,
Eucgr.C01217, Eucgr.C03306, Eucgr.B00060, Eucgr.A02073, Eucgr.A02652, Eucgr.A02760, Eucgr.G01959, Eucgr.F00114, Eucgr.H00600, Eucgr.A00673, Eucgr.C03961, Eucgr.B00214, Eucgr.H04638, Eucgr.F03318, Eucgr.J01590, Eucgr.E00640, Eucgr.L02646, Eucgr.E03080, Eucgr.I01888, Eucgr.B03872, Eucgr.A01057, Eucgr.K03274, Eucgr.K01337, Eucgr.L00401, Eucgr.F03882,
Eucgr.H03938, Eucgr.K02489, Eucgr.K00066, Eucgr.C02147, Eucgr.F01151, Eucgr.H03902, Eucgr.K01535, Eucgr.E00208, Eucgr.B00535, Eucgr.D00073, Eucgr.F04016, Eucgr.D01436, Eucgr.B03211, Eucgr.J01026, Eucgr.B02476, Eucgr.A00663, Eucgr.F00401, Eucgr.A00476, Eucgr.D00844, Eucgr.J01505, Eucgr.G00060, Eucgr.F01556, Eucgr.I01098, Eucgr.L02710, Eucgr.H03115,
Eucgr.H01185, Eucgr.B01777, Eucgr.E02290, Eucgr.J02566, Eucgr.E03046, Eucgr.B02896, Eucgr.K01087, Eucgr.K01777, Eucgr.C00134, Eucgr.H01018, Eucgr.D00713, Eucgr.E04191, Eucgr.H01278, Eucgr.F00674, Eucgr.G02567, Eucgr.B00026, Eucgr.C04049, Eucgr.F03173, Eucgr.F00123, Eucgr.B00658, Eucgr.D01852, Eucgr.B02093, Eucgr.A01155, Eucgr.D01882, Eucgr.B02885,
Eucgr.E00291, Eucgr.B02371, Eucgr.B02381, Eucgr.L02948, Eucgr.E03214, Eucgr.L01099, Eucgr.H01092, Eucgr.K02503, Eucgr.A00943, Eucgr.H04428, Eucgr.F02265, Eucgr.G01143, Eucgr.A01482, Eucgr.C00790, Eucgr.G02349, Eucgr.L02613, Eucgr.E02513, Eucgr.K00239, Eucgr.G01094, Eucgr.B00943, Eucgr.J00160, Eucgr.J01203, Eucgr.E03510, Eucgr.D00941, Eucgr.B03634,
Eucgr.C02112, Eucgr.A02565, Eucgr.I00418, Eucgr.H02795, Eucgr.H02944, Eucgr.C00653, Eucgr.B00387, Eucgr.J00898, Eucgr.B00246, Eucgr.L01295, Eucgr.F02813, Eucgr.H01613, Eucgr.J02915, Eucgr.A02469, Eucgr.H00161, Eucgr.D01188, Eucgr.E02052, Eucgr.E00934, Eucgr.F00310, Eucgr.C01182, Eucgr.E00001, Eucgr.H01417, Eucgr.F03371, Eucgr.B01351, Eucgr.G02205,
Eucgr.B02159, Eucgr.I01657, Eucgr.I01428, Eucgr.B02761, Eucgr.E00569, Eucgr.E03472, Eucgr.G00559, Eucgr.H01628, Eucgr.E03468, Eucgr.J00391, Eucgr.J00455, Eucgr.A00938, Eucgr.C03608, Eucgr.F00391, Eucgr.A00918, Eucgr.G02967, Eucgr.A00437, Eucgr.B03227, Eucgr.G01573, Eucgr.D02244, Eucgr.J00362, Eucgr.F02292, Eucgr.E00544, Eucgr.H00496, Eucgr.F00749,
Eucgr.L01060, Eucgr.K01101, Eucgr.K02003, Eucgr.E00980, Eucgr.F01816, Eucgr.K01934, Eucgr.H02895, Eucgr.L01465, Eucgr.J00960, Eucgr.F01781, Eucgr.F04201, Eucgr.F04299, Eucgr.H03792, Eucgr.L01362, Eucgr.F02686, Eucgr.L00053, Eucgr.F01943, Eucgr.H03904, Eucgr.K03142, Eucgr.B01404, Eucgr.J03031, Eucgr.H01023, Eucgr.B01472, Eucgr.C01594, Eucgr.B03220,
Eucgr.B01888, Eucgr.B01575, Eucgr.H02658, Eucgr.D00608, Eucgr.E04077, Eucgr.A00920, Eucgr.C00214, Eucgr.H04677, Eucgr.H02948, Eucgr.J01405, Eucgr.H04920, Eucgr.B03226, Eucgr.F03480, Eucgr.C01243, Eucgr.K03300, Eucgr.H02465, Eucgr.L01982, Eucgr.K00573, Eucgr.D00842, Eucgr.E00003, Eucgr.F03816, Eucgr.G00920, Eucgr.C03932, Eucgr.L00411, Eucgr.B01055,
Eucgr.B00437, Eucgr.B03874, Eucgr.J02001, Eucgr.A01481, Eucgr.F03457, Eucgr.K00398, Eucgr.G01884, Eucgr.G00918, Eucgr.A01099, Eucgr.J00917, Eucgr.I00780, Eucgr.D00663, Eucgr.I00964, Eucgr.K01808, Eucgr.H03482, Eucgr.F02383, Eucgr.B00340, Eucgr.F03499, Eucgr.J01184, Eucgr.L01628, Eucgr.L02551, Eucgr.H00051, Eucgr.E03135, Eucgr.B02129, Eucgr.C02004,
Eucgr.B01241, Eucgr.H00770, Eucgr.J02049, Eucgr.I01572, Eucgr.E00337, Eucgr.C02649, Eucgr.L01774, Eucgr.B02295, Eucgr.H00598, Eucgr.B02788, Eucgr.C01652, Eucgr.H03650, Eucgr.D02325, Eucgr.I01041, Eucgr.K02485, Eucgr.G01248, Eucgr.E02024, Eucgr.E03316, Eucgr.C04240, Eucgr.F04188, Eucgr.H01514, Eucgr.I00187, Eucgr.H03259, Eucgr.D01803, Eucgr.G01881,
Eucgr.L02250, Eucgr.A00280, Eucgr.F02362, Eucgr.K01354, Eucgr.H01033, Eucgr.H02965, Eucgr.J02232, Eucgr.L02616, Eucgr.E00689, Eucgr.F03218, Eucgr.A00995, Eucgr.A02014, Eucgr.F01853, Eucgr.C02410, Eucgr.L01879, Eucgr.B01983, Eucgr.K01583, Eucgr.A00699, Eucgr.F00568, Eucgr.F04008, Eucgr.C02399, Eucgr.D00843, Eucgr.G00574, Eucgr.D00644, Eucgr.A01564,
Eucgr.E00851, Eucgr.A02106, Eucgr.E03277, Eucgr.G00721, Eucgr.E00615, Eucgr.H04437, Eucgr.F01352, Eucgr.G01441, Eucgr.E03950, Eucgr.B02346, Eucgr.K02392, Eucgr.C02397, Eucgr.G00908, Eucgr.B01577, Eucgr.I02762, Eucgr.K03529, Eucgr.L00151, Eucgr.G00845, Eucgr.H03945, Eucgr.A02849, Eucgr.C03936, Eucgr.C01088, Eucgr.A00393, Eucgr.G03207, Eucgr.A01665,
Eucgr.L02800, Eucgr.A00283, Eucgr.F00477, Eucgr.C02326, Eucgr.J01848, Eucgr.I01431, Eucgr.A00686, Eucgr.K00951, Eucgr.K00771, Eucgr.A02291, Eucgr.H01027, Eucgr.B02907, Eucgr.F00077, Eucgr.A01733, Eucgr.A01351, Eucgr.C03726, Eucgr.F03282, Eucgr.L02088, Eucgr.H03884, Eucgr.C00550, Eucgr.B00225, Eucgr.J02274, Eucgr.A02807, Eucgr.J00158, Eucgr.C03160,
Eucgr.H00620, Eucgr.I01650, Eucgr.H03972, Eucgr.H00603, Eucgr.L03669, Eucgr.I02761, Eucgr.J02253, Eucgr.H02659, Eucgr.J00855, Eucgr.B02572, Eucgr.I02212, Eucgr.C00813, Eucgr.I01947, Eucgr.K00315, Eucgr.B00563, Eucgr.K01603, Eucgr.C03581, Eucgr.L03207, Eucgr.B01987, Eucgr.J01243, Eucgr.F04011, Eucgr.A01749, Eucgr.C03539, Eucgr.E01662, Eucgr.C04197,
Eucgr.I01745, Eucgr.B00755, Eucgr.E03077, Eucgr.F02000, Eucgr.B01065, Eucgr.H02811, Eucgr.K01340, Eucgr.H03447, Eucgr.C03236, Eucgr.C03673, Eucgr.C03618, Eucgr.A02260, Eucgr.J01851, Eucgr.I02255, Eucgr.L00747, Eucgr.E00052, Eucgr.K02833, Eucgr.K00216, Eucgr.F02656, Eucgr.D00346, Eucgr.H00610, Eucgr.C00132, Eucgr.G00584, Eucgr.B00098, Eucgr.H04965,
Eucgr.D00645, Eucgr.E00562, Eucgr.B02395, Eucgr.J02449, Eucgr.F01743, Eucgr.A01617, Eucgr.H00360, Eucgr.J02104, Eucgr.J03116, Eucgr.H02754, Eucgr.J02698, Eucgr.C00135, Eucgr.A02041, Eucgr.K01814, Eucgr.E00348, Eucgr.C00133, Eucgr.G03388, Eucgr.H03906, Eucgr.D02103, Eucgr.I01797, Eucgr.B00172, Eucgr.H01411, Eucgr.K01533, Eucgr.C03107, Eucgr.E01820,
Eucgr.C01607, Eucgr.D01966, Eucgr.F03193, Eucgr.E01515, Eucgr.D00589, Eucgr.J00139, Eucgr.E00644, Eucgr.F03742, Eucgr.G00950, Eucgr.D00237, Eucgr.L00394, Eucgr.I00759, Eucgr.B01349, Eucgr.H00607, Eucgr.E00014, Eucgr.I00160, Eucgr.A00611, Eucgr.C04257, Eucgr.D00214, Eucgr.K00946, Eucgr.K02871, Eucgr.J00676, Eucgr.G02314, Eucgr.B01116, Eucgr.K01919,
Eucgr.L01544, Eucgr.D00752, Eucgr.K01016, Eucgr.G02186, Eucgr.F03693, Eucgr.A00021, Eucgr.D01077, Eucgr.B01353, Eucgr.H02527, Eucgr.A01753, Eucgr.E00421, Eucgr.B03428, Eucgr.B00174, Eucgr.F01835, Eucgr.K02335, Eucgr.L01909, Eucgr.H03860, Eucgr.B03521, Eucgr.C03613, Eucgr.A02509, Eucgr.H02798, Eucgr.H04367, Eucgr.C00802, Eucgr.F03370, Eucgr.C00584,
Eucgr.C03370, Eucgr.D01376, Eucgr.C00848, Eucgr.C02209, Eucgr.H00606, Eucgr.K02300, Eucgr.E00204, Eucgr.I00649, Eucgr.F03628
